Organism: Setaria viridis
Source: MapMan bin assignment (PLAZA 5.0)

Genes assigned to this bin (2):
- LOC117855077 (DEAD-box ATP-dependent RNA helicase 15)
- LOC117848961 (DEAD-box ATP-dependent RNA helicase 15)

MapMan bin: RNA processing > messenger ribonucleoparticle (mRNP) export > TREX/THO mRNP trafficking complex > helicase (UAP56)
Identifier: 16.10.1.3
Parent bin: RNA processing > messenger ribonucleoparticle (mRNP) export > TREX/THO mRNP trafficking complex
